Proline degradation in Oceanirhabdus W0125-5

Genome GCF_027938815.1 (Clostridia); 1 of 2 orthologous groups present.

- AdhE, Succinate-semialdehyde dehydrogenase (COG1012; EC 1.2.1.16): OW730_RS08075 (WP_271228538.1, 480 aa), OW730_RS13320 (WP_271224545.1, 455 aa), OW730_RS13645 (WP_271224609.1, 871 aa), OW730_RS14510 (WP_271224776.1, 484 aa), OW730_RS17910 (WP_271225420.1, 543 aa)
Not found in this genome: PutA (COG0506)
